Organism: Ananas comosus
Source: MapMan bin assignment (PLAZA 5.0)

Genes assigned to this bin (24):
- Aco000755
- Aco003741
- LOC109725382 (transcription termination factor MTEF1, chloroplastic-like)
- Aco000754
- Aco031133
- Aco017951
- Aco013626
- LOC109721091 (uncharacterized LOC109721091)
- Aco019095
- Aco021081
- Aco014677
- LOC109718707 (transcription termination factor MTERF6, chloroplastic/mitochondrial)
- Aco005273
- Aco029156
- LOC109708949 (transcription termination factor MTERF2, chloroplastic-like)
- LOC109715464 (transcription termination factor MTEF1, chloroplastic-like)
- Aco000195
- LOC109723695 (transcription termination factor MTEF1, chloroplastic-like)
- Aco018542
- Aco007534
- LOC109709375 (transcription termination factor MTERF4, chloroplastic)
- LOC109711352 (transcription termination factor MTEF1, chloroplastic-like)
- LOC109722662 (transcription termination factor MTERF5, chloroplastic)
- LOC109714888 (transcription termination factor MTERF2, chloroplastic)

MapMan bin: RNA biosynthesis > organelle machinery > transcriptional regulation > transcription factor (mTERF)
Identifier: 15.6.2.2
Parent bin: RNA biosynthesis > organelle machinery > transcriptional regulation
